Valine, leucine, and isoleucine metabolism in Amantichitinum ursilacus IGB 41
Subsystem of EMBL GEMs Amantichitinum ursilacus IGB 41, a genome-scale metabolic model of Amantichitinum ursilacus IGB 41. It holds 20 reactions and 15 genes.
The model file names no subsystems; reactions are grouped by the subsystem or pathway that their identifiers have in BiGG, VMH, KEGG or MetaCyc, so a group may be only a fragment of its pathway.

reaction | equation | compartment | EC | gene rule | PMID
3-hydroxyisobutyryl-CoA hydrolase | H2O + (S)-3-Hydroxyisobutyryl-CoA => CoA + H+ + 3-Hydroxy-2-methylpropanoate | cytosol | 3.1.2.4 | - | -
3-hydroxyisobutyrate dehydrogenase | NAD+ + 3-Hydroxy-2-methylpropanoate => H+ + NADH + (S)-Methylmalonate semialdehyde | cytosol | 1.1.1.35 | - | -
Acyl CoA dehydrogenase  isobutyryl CoA | O2 + 2 Isobutyryl-CoA => 2 H2O + 2 2-Methylprop-2-enoyl-CoA | cytosol | 1.3.99.2 | WP_053935757.1 | -
Dihydroxy-acid dehydratase (2,3-dihydroxy-3-methylbutanoate) | (R)-2,3-Dihydroxy-3-methylbutanoate => 3-Methyl-2-oxobutanoate + H2O | cytosol | 4.2.1.9 | WP_053938699.1 | -
2-isopropylmalate synthase | 3-Methyl-2-oxobutanoate + Acetyl-CoA + H2O => 3-Carboxy-3-hydroxy-4-methylpentanoate + CoA + H+ | cytosol | 2.3.3.13 | WP_053936675.1 or WP_053939612.1 | -
2-isopropylmalate hydratase | 2-Isopropylmaleate + H2O <=> 3-Carboxy-3-hydroxy-4-methylpentanoate | cytosol | 4.2.1.33 | WP_053937769.1 and WP_053937771.1 | -
Valine transaminase | 2-Oxoglutarate + L-Valine <=> 3-Methyl-2-oxobutanoate + L-Glutamate | cytosol | 2.6.1.6 | WP_053937920.1 or WP_053938195.1 | -
Valine-pyruvate aminotransferase | 3-Methyl-2-oxobutanoate + L-Alanine => Pyruvate + L-Valine | cytosol | 2.6.1.66 | WP_053937597.1 | -
2-aceto-2-hydroxybutanoate synthase | 2-Oxobutanoate + H+ + Pyruvate => (S)-2-Aceto-2-hydroxybutanoate + CO2 | cytosol | 2.2.1.6 | WP_053939744.1 and WP_053939745.1 | -
Ketol-acid reductoisomerase (2-Acetolactate) | (S)-2-Aceto-2-hydroxybutanoate + H+ + NADPH <=> (R)-2,3-Dihydroxy-3-methylpentanoate + NADP+ | cytosol | 1.1.1.86 | WP_053939743.1 | -
Dihydroxy-acid dehydratase (2,3-dihydroxy-3-methylpentanoate) | (R)-2,3-Dihydroxy-3-methylpentanoate => (S)-3-Methyl-2-oxopentanoate + H2O | cytosol | 4.2.1.9 | WP_053938699.1 | -
Isoleucine transaminase | 2-Oxoglutarate + L-Isoleucine <=> (S)-3-Methyl-2-oxopentanoate + L-Glutamate | cytosol | 2.6.1.42 | WP_053937920.1 or WP_053938195.1 | -
Leucine transaminase | 2-Oxoglutarate + L-Leucine <=> 4-Methyl-2-oxopentanoate + L-Glutamate | cytosol | 2.6.1.67 | WP_053938195.1 | -
Leucine transaminase (irreversible) | 4-Methyl-2-oxopentanoate + L-Glutamate => 2-Oxoglutarate + L-Leucine | cytosol | 2.6.1.67 | WP_053937920.1 | -
Acetolactate synthase | H+ + 2 Pyruvate => (S)-2-Acetolactate + CO2 | cytosol | 2.2.1.6 | WP_053939744.1 and WP_053939745.1 | -
Ketol-acid reductoisomerase (2,3-dihydroxy-3-methylbutanoate) | (R)-2,3-Dihydroxy-3-methylbutanoate + NADP+ <=> (S)-2-Acetolactate + H+ + NADPH | cytosol | 1.1.1.86 | WP_053939743.1 | -
3-isopropylmalate dehydrogenase | 3-Carboxy-2-hydroxy-4-methylpentanoate + NAD+ => 3-Carboxy-4-methyl-2-oxopentanoate + H+ + NADH | cytosol | 1.1.1.85 | WP_053937773.1 | -
2-Oxo-4-methyl-3-carboxypentanoate decarboxylation | 3-Carboxy-4-methyl-2-oxopentanoate + H+ => 4-Methyl-2-oxopentanoate + CO2 | cytosol | 1.1.1.85 | none (spontaneous) | -
3-isopropylmalate dehydratase | 3-Carboxy-2-hydroxy-4-methylpentanoate <=> 2-Isopropylmaleate + H2O | cytosol | 4.2.1.33 | WP_053937769.1 and WP_053937771.1 | -
L-threonine deaminase | L-Threonine => 2-Oxobutanoate + Ammonium | cytosol | 4.3.1.19 | WP_053938326.1 or WP_053939572.1 | -